Molybdopterin biosynthesis in Martinezella jaguaris

Class: Cofactor biosynthesis. Proteins placed by automatic annotation (unreviewed entries).

Member: molybdopterin synthase (EC 2.8.1.12). Genes: CCGE525_07490 (A0A387FSG3)
  2 [molybdopterin-synthase sulfur-carrier protein]-C-terminal-Gly-aminoethanethioate + cyclic pyranopterin phosphate + H2O = molybdopterin + 2 [molybdopterin-synthase sulfur-carrier protein]-C-terminal Gly-Gly + 2 H(+) [RHEA:26333]
Member: molybdopterin adenylyltransferase (EC 2.7.7.75). Genes: CCGE525_33865 (A0A387FY53)
  molybdopterin + ATP + H(+) = adenylyl-molybdopterin + diphosphate [RHEA:31331]
Member: molybdopterin molybdotransferase (EC 2.10.1.1). Genes: CCGE525_10575 (A0A387FLH3), CCGE525_33880 (A0A387G6P8)
  adenylyl-molybdopterin + molybdate = Mo-molybdopterin + AMP + H(+) [RHEA:35047]
Member: GTP 3',8-cyclase (EC 4.1.99.22). Genes: moaA (CCGE525_11635, A0A387FRK5)
  GTP + AH2 + S-adenosyl-L-methionine = (8S)-3',8-cyclo-7,8-dihydroguanosine 5'-triphosphate + 5'-deoxyadenosine + L-methionine + A + H(+) [RHEA:49576]
Member: cyclic pyranopterin monophosphate synthase (EC 4.6.1.17). Genes: moaC (CCGE525_10570, A0A387FUT9)
  (8S)-3',8-cyclo-7,8-dihydroguanosine 5'-triphosphate = cyclic pyranopterin phosphate + diphosphate [RHEA:49580]
Other members. Genes: moaB (CCGE525_05145, A0A387FHG3)
